Organism: Canis lupus familiaris

Receptors in cell-cell communication lists:
1. ACVR1B: listed by ConnectomeDB2025; inferred from the human pair; PMID 14517293
2. ACVR2A: listed by ConnectomeDB2025; inferred from the human pair; PMID 11459935, 25641196
3. ACVR2B: listed by ConnectomeDB2025; inferred from the human pair; PMID 11459935, 14517293, 25641196
4. TGFBR1: listed by ConnectomeDB2025; inferred from the human pair; PMID 25641196

Ligand: MSTN
Protein name: Growth/differentiation factor 8